RNA processing > RNA surveillance > mRNA deadenylation-dependent decay > mRNA deadenylation > CCR4-NOT complex
Marchantia polymorpha, MapMan bin assignment (PLAZA 5.0)

Identifier: 16.4.2.1.2
Parent bin: RNA processing > RNA surveillance > mRNA deadenylation-dependent decay > mRNA deadenylation
Child terms with annotated genes: RNA processing > RNA surveillance > mRNA deadenylation-dependent decay > mRNA deadenylation > CCR4-NOT complex > deadenylase component CCR4 (1); RNA processing > RNA surveillance > mRNA deadenylation-dependent decay > mRNA deadenylation > CCR4-NOT complex > scaffold component NOT1 (1); RNA processing > RNA surveillance > mRNA deadenylation-dependent decay > mRNA deadenylation > CCR4-NOT complex > component NOT2 (1); RNA processing > RNA surveillance > mRNA deadenylation-dependent decay > mRNA deadenylation > CCR4-NOT complex > component NOT3/5 (2)

RNA processing > RNA surveillance > mRNA deadenylation-dependent decay > mRNA deadenylation > CCR4-NOT complex > deadenylase component CCR4 (1):
Mapoly0001s0116

RNA processing > RNA surveillance > mRNA deadenylation-dependent decay > mRNA deadenylation > CCR4-NOT complex > scaffold component NOT1 (1):
- Mapoly0037s0011

RNA processing > RNA surveillance > mRNA deadenylation-dependent decay > mRNA deadenylation > CCR4-NOT complex > component NOT2 (1):
Mapoly0001s0449

RNA processing > RNA surveillance > mRNA deadenylation-dependent decay > mRNA deadenylation > CCR4-NOT complex > component NOT3/5 (2):
Mapoly0036s0115 Mapoly0027s0010
